# Neuroactive ligand-receptor interaction - Lemur catta (Ring-tailed lemur)
KEGG pathway lcat04080
Organism: Lemur catta (Ring-tailed lemur) (Eukaryotes > Animals > Mammals > Primates)
The steps and any description are KEGG's general ones. This genome's genes are matched to them by orthology.
Class: Environmental Information Processing > Signaling molecules and interaction

Interactions and regulation (reference wiring, genes placed by orthology):
  Acetylcholine activates CHRM1 group (CHRM1, CHRM2, CHRM3, CHRM4, CHRM5).
  L-Adrenaline/L-Noradrenaline activates ADRA1A group (ADRA1A, ADRA1B, ADRA1D, ADRA2A, ADRA2B, ADRA2C, ADRB1, ADRB2, ADRB3).
  Dopamine activates DRD1 group (DRD1, DRD2, DRD3, DRD4).
  GHRL activates GHSR.
  KISS1 activates KISS1R.
  POMC activates MC2R group (MC2R, MC3R, MC4R, MC5R).
  PRSS2 group (PRSS2, F2, PLG, CTSG, GZMA, 123646897 [PRSS1_2_3]) activates F2R group (F2R, F2RL1, F2RL2, F2RL3).
  UTS2/UTS2B activates UTS2R.
  AVP activates AVPR1A/AVPR1B/AVPR2.
  Anandamide/2-Arachidonoylglycerol activates CNR1/CNR2.
  2-Acetyl-1-alkyl-sn-glycero-3-phosphocholine activates PTAFR.
  ADM group (ADM, ADM2, 123641653 [CALC], 123641655 [CALC], 123641659 [CALC]) activates CALCR/CALCRL.
  CRH group (CRH, UCN, UCN3, UCN2) activates CRHR1/CRHR2.
  Calcitonin activates CALCR/CALCRL.
  SLURP1 group (SLURP1, SLURP2, LYPD6, LYPD6B, LYNX1, PATE3, PATE1, PATE2, 123641004 [PATE]) activates CHRNA1 group (CHRNA1, CHRNA2, CHRNA3, CHRNA4, CHRNA5, CHRNA6, CHRNA7, CHRNA9, CHRNA10, CHRNB1, CHRNB2, CHRNB4, CHRND, CHRNE, CHRNG).
  N-Acetylaspartylglutamate activates GRIN1 group (GRIN1, GRIN2A, GRIN2B, GRIN2C, GRIN2D, GRIN3A, GRIN3B).
  4-Aminobutanoate activates GABRA3 group (GABRA3, GABRA1, GABRA5, GABRA6, GABRA2, GABRA4, GABRB3, GABRB2, GABRB1, GABRD, GABRE, GABRG3, GABRG2, GABRG1, GABRP, GABRR1, GABRR2, GABRR3, GABRQ).
  Acetylcholine activates CHRNA1 group.
  Serotonin activates HTR1B group (HTR1B, HTR1E, HTR1A, HTR1D, HTR1F, HTR2C, HTR2B, HTR4, HTR5A, HTR6, HTR7, 123649230 [HTR2], 123643682 [HTR5]).
  Histamine activates HRH1 group (HRH1, HRH2, HRH3, HRH4).
  Tyramine/Tryptamine/Octopamine activates TAAR1 group (TAAR1, TAAR9, TAAR8, TAAR5, 123633277 [TAAR], 123633279 [TAAR], 123633280 [TAAR], 123633281 [TAAR]).
  MLN activates MLNR.
  NMU/NMS activates NMUR1/NMUR2.
  NPFF/NPVF activates NPFFR1/NPFFR2.
  PRLH activates PRLHR.
  PMCH activates MCHR1/MCHR2.
  GNRH1 activates GNRHR.
  TRH activates TRHR.
  GIP activates GIPR.
  GCG activates GCGR.
  GCG activates GLP1R/GLP2R.
  ATP/UTP/ADP activates P2RX1 group (P2RX1, P2RX2, P2RX3, P2RX4, P2RX5, P2RX7, P2RX6).
  L-Glutamate activates GRIA1 group (GRIA1, GRIA2, GRIA3, GRIA4, GRIK1, GRIK2, GRIK3, GRIK4, GRIK5, GRID1, GRID2, GRIN1, GRIN2A, GRIN2B, GRIN2C, GRIN2D, GRIN3A, GRIN3B).
  L-Aspartate activates GRIA1 group.
  L-Cysteate activates GRIA1 group.
  L-Homocysteic acid activates GRIA1 group.
  APELA activates APLNR.
  AGT activates AGTR1/AGTR2.
  APLN activates APLNR.
  NPY/PYY/PPY activates NPY1R group (NPY1R, NPY2R, NPY5R, GPR83, 123650301 [NPY4R], 123637807 [NPY6R]).
  NPW/NPB activates NPBWR1/NPBWR2.
  NPS activates NPSR1.
  CGA/123641716 [FSHB] activates FSHR.
  LHB/CGA activates LHCGR.
  TSHB/CGA activates TSHR.
  GPHB5 activates TSHR.
  Melatonin activates MTNR1A/MTNR1B/GPR50.
  1-Acyl-sn-glycerol 3-phosphate activates LPAR1/LPAR2/LPAR3.
  GHRH activates GHRHR.
  PTH/PTH2 activates PTH1R/PTH2R.
  ADCYAP1 activates ADCYAP1R1.
  Glycine activates GLRA1 group (GLRA1, GLRA2, GLRA3, GLRB).
  beta-Alanine activates GLRA1 group.
  Taurine activates GLRA1 group.
  N-Arachidonyldopamine activates TRPV1.
  NMB/GRP activates NMBR/GRPR/BRS3.
  KNG1 activates BDKRB1/BDKRB2.
  C3 activates C3AR1.
  Bombesin activates NMBR/GRPR/BRS3.
  NTS activates NTSR1/NTSR2.
  POMC group (POMC, PENK, PDYN, PNOC) activates OPRD1 group (OPRD1, OPRK1, OPRM1, OPRL1).
  QRFP activates QRFPR/123627683 [QRFPR].
  Morphine activates OPRD1 group.
  Endomorphin-1/Endomorphin-2 activates OPRD1 group.
  Prostaglandin D2 activates PTGDR.
  Prostaglandin E2 activates PTGER1 group (PTGER1, PTGER2, PTGER3, PTGER4).
  Sphingosine 1-phosphate/Sphinganine 1-phosphate activates S1PR1 group (S1PR1, S1PR3, S1PR2, S1PR4, S1PR5).
  Leukotriene B4 activates LTB4R/LTB4R2.
  VIP activates VIPR1/VIPR2.
  N-Oleoyldopamine activates TRPV1.
  Anandamide activates TRPV1.
  Porphyrin activates TSPO.
  Palmitoylethanolamide activates TRPV1.
  C5 activates C5AR1.
  CCK activates CCKAR/CCKBR.
  VGF activates C3AR1.
  Lipoxin A4 activates FPR1/FPR2.
  OXT activates OXTR.
  SST/CORT activates SSTR1 group (SSTR1, SSTR2, SSTR3, SSTR4, SSTR5).
  HCRT activates HCRTR1/HCRTR2.
  Prostaglandin F2alpha activates PTGFR.
  Prostaglandin I2 activates PTGIR.
  Thromboxane A2 activates TBXA2R.
  AGT activates MAS1.
  RLN3 group (RLN3, INSL3, INSL5, 123646668 [RLN1_2]) activates RXFP1 group (RXFP1, RXFP2, RXFP3, RXFP4).
  L-Glutamate/L-Aspartate/L-Cysteate activates GRM1 group (GRM1, GRM2, GRM3, GRM4, GRM5, GRM6, GRM7, GRM8).
  123621267 [GH] activates GHR.
  Cortisol activates NR3C1.
  Triiodothyronine/Thyroxine activates THRA/THRB.
  EDN1/EDN2/EDN3 activates EDNRA/EDNRB.
  GAL/GALP activates GALR1/GALR2/GALR3.
  SPX activates GALR1/GALR2/GALR3.
  TAC1/TAC4 activates TACR1.
  TAC1 activates TACR2.
  TAC3 activates TACR3.
  Adenosine activates ADORA1 group (ADORA1, ADORA2A, ADORA2B, ADORA3).
  ATP/UTP/ADP activates P2RY2 group (P2RY2, P2RY1, P2RY4, P2RY6, LPAR6, GPR35, P2RY14, P2RY8, P2RY13, 123635001 [P2RY11]).
  Leukotriene C4/Leukotriene D4/Leukotriene E4 activates CYSLTR2.
  4-Aminobutanoate activates GABBR2/GABBR1/GPR156.
  LEP activates LEPR.
  PRL activates PRLR.
  Progesterone activates PGRMC1/PGRMC2.
  Progesterone activates PAQR6/PAQR9.
  Progesterone activates the complex of PGRMC1/PGRMC2 + TMEM97.

Genes:
  CHRM1 (123641300): muscarinic acetylcholine receptor M1 [K04129]
  CHRM2 (123646880): muscarinic acetylcholine receptor M2 [K04130]
  CHRM3 (123627599): muscarinic acetylcholine receptor M3 [K04131]
  CHRM4 (123642649): muscarinic acetylcholine receptor M4 [K04132]
  CHRM5 (123621759): muscarinic acetylcholine receptor M5 [K04133]
  ADRA1A (123626643): alpha-1A adrenergic receptor isoform X1 [K04135]
  ADRA1B (123638882): alpha-1B adrenergic receptor [K04136]
  ADRA1D (123622561): alpha-1D adrenergic receptor [K04137]
  ADRA2A (123649614): alpha-2A adrenergic receptor [K04138]
  ADRA2B (123636473): alpha-2B adrenergic receptor [K04139]
  ADRA2C (123622124): alpha-2C adrenergic receptor [K04140]
  ADRB1 (123650240): beta-1 adrenergic receptor [K04141]
  ADRB2 (123638093): beta-2 adrenergic receptor [K04142]
  ADRB3 (123626686): beta-3 adrenergic receptor [K04143]
  DRD1 (123623141): D(1A) dopamine receptor [K04144]
  DRD2 (123641670): D(2) dopamine receptor isoform X1 [K04145]
  DRD3 (123642077): D(3) dopamine receptor isoform X1 [K04146]
  DRD4 (123641926): D(4) dopamine receptor [K04147]
  HRH1 (123638901): histamine H1 receptor [K04149]
  HRH2 (123623497): histamine H2 receptor isoform X1 [K04150]
  HRH3 (123622199): histamine H3 receptor isoform X1 [K04151]
  HRH4 (123621664): histamine H4 receptor [K04152]
  HTR1B (123632177): 5-hydroxytryptamine receptor 1B [K04153]
  HTR1E (123632192): 5-hydroxytryptamine receptor 1E [K04153]
  HTR1A (123647997): 5-hydroxytryptamine receptor 1A [K04153]
  HTR1D (123634435): 5-hydroxytryptamine receptor 1D [K04153]
  HTR1F (123642522): 5-hydroxytryptamine receptor 1F [K04153]
  123649230: 5-hydroxytryptamine receptor 2 [K04157]
  HTR2C (123628101): 5-hydroxytryptamine receptor 2C isoform X1 [K04157]
  HTR2B (123643858): 5-hydroxytryptamine receptor 2B [K04157]
  HTR4 (123638899): 5-hydroxytryptamine receptor 4 isoform X1 [K04160]
  HTR5A (123647286): 5-hydroxytryptamine receptor 5A [K04161]
  123643682: 5-hydroxytryptamine receptor 5 [K04161]
  HTR6 (123634740): 5-hydroxytryptamine receptor 6 [K04162]
  HTR7 (123649961): 5-hydroxytryptamine receptor 7 [K04163]
  TAAR1 (123632139): trace amine-associated receptor 1 [K05051]
  TAAR9 (123633275): trace amine-associated receptor 9 [K05051]
  TAAR8 (123633276): trace amine-associated receptor 8 [K05051]
  123633277: trace amine-associated receptor 6 [K05051]
  TAAR5 (123633278): trace amine-associated receptor 5 [K05051]
  123633279: trace amine-associated receptor 4 [K05051]
  123633280: trace amine-associated receptor 3 [K05051]
  123633281: trace amine-associated receptor 2 [K05051]
  AGT (123627605): LOW QUALITY PROTEIN: angiotensinogen [K09821]
  AGTR1 (123630151): type-1 angiotensin II receptor [K04166]
  AGTR2 (123628545): type-2 angiotensin II receptor [K04167]
  APLN (123628336): apelin [K05225]
  APELA (123638932): apelin receptor early endogenous ligand [K25355]
  APLNR (123642693): apelin receptor [K04174]
  NMB (123645097): neuromedin-B isoform X1 [K05223]
  GRP (123621599): LOW QUALITY PROTEIN: gastrin-releasing peptide [K05224]
  NMBR (123632252): neuromedin-B receptor [K04168]
  GRPR (123628551): gastrin-releasing peptide receptor [K04169]
  BRS3 (123628860): bombesin receptor subtype-3 [K04170]
  KNG1 (123630368): kininogen-1 isoform X1 [K03898]
  BDKRB1 (123644885): B1 bradykinin receptor [K03915]
  BDKRB2 (123644886): B2 bradykinin receptor [K03916]
  C3 (123635930): complement C3 [K03990]
  C3AR1 (123640061): C3a anaphylatoxin chemotactic receptor [K04009]
  C5 (123646263): complement C5 isoform X1 [K03994]
  C5AR1 (123623900): C5a anaphylatoxin chemotactic receptor 1 [K04010]
  VGF (123631657): neurosecretory protein VGF [K25695]
  FPR1 (123624620): fMet-Leu-Phe receptor [K04172]
  FPR2 (123624621): N-formyl peptide receptor 2 [K04173]
  CCK (123623639): cholecystokinin [K05226]
  CCKAR (123636514): cholecystokinin receptor type A [K04194]
  CCKBR (123642350): LOW QUALITY PROTEIN: gastrin/cholecystokinin type B receptor [K04195]
  EDN1 (123638261): endothelin-1 [K16366]
  EDN2 (123635678): endothelin-2 [K16367]
  EDN3 (123622079): endothelin-3 isoform X1 [K05227]
  EDNRA (123638469): endothelin-1 receptor [K04197]
  EDNRB (123648979): endothelin receptor type B [K04198]
  GAL (123642813): galanin peptides [K05244]
  GALP (123624597): galanin-like peptide [K25482]
  SPX (123639942): spexin [K25694]
  GALR1 (123621770): galanin receptor type 1 [K04230]
  GALR2 (123620473): galanin receptor type 2 [K04231]
  GALR3 (123639274): galanin receptor type 3 [K04232]
  GHRL (123623056): appetite-regulating hormone [K05254]
  GHSR (123641732): growth hormone secretagogue receptor type 1 [K04284]
  KISS1 (123626880): metastasis-suppressor KiSS-1 [K23140]
  KISS1R (123632727): kiSS-1 receptor [K08374]
  POMC (123636675): pro-opiomelanocortin [K05228]
  MC2R (123621850): adrenocorticotropic hormone receptor [K04200]
  MC3R (123622131): melanocortin receptor 3 [K04201]
  MC4R (123621607): melanocortin receptor 4 [K04202]
  MC5R (123621849): melanocortin receptor 5 [K04203]
  MLN (123632074): promotilin [K05265]
  MLNR (123649176): motilin receptor [K05266]
  NMU (123624271): neuromedin-U [K05249]
  NMS (123637464): neuromedin-S [K25690]
  NMUR1 (123644093): LOW QUALITY PROTEIN: neuromedin-U receptor 1 [K05052]
  NMUR2 (123638044): neuromedin-U receptor 2 [K05053]
  NPFF (123639758): pro-FMRFamide-related neuropeptide FF [K05247]
  NPVF (123647197): pro-FMRFamide-related neuropeptide VF [K25692]
  NPFFR1 (123650445): neuropeptide FF receptor 1 [K04240]
  NPFFR2 (123624131): neuropeptide FF receptor 2 [K08375]
  NPS (123650346): neuropeptide S [K25691]
  NPSR1 (123646872): neuropeptide S receptor isoform X1 [K08376]
  NPY (123647116): pro-neuropeptide Y [K05232]
  PYY (123621013): peptide YY [K05233]
  PPY (123621012): pancreatic prohormone [K05234]
  NPY1R (123638450): neuropeptide Y receptor type 1 isoform X1 [K04204]
  NPY2R (123637691): neuropeptide Y receptor type 2 [K04205]
  123650301: neuropeptide Y receptor type 4-2 [K04206]
  NPY5R (123638449): neuropeptide Y receptor type 5 [K04207]
  123637807: LOW QUALITY PROTEIN: putative neuropeptide Y receptor type 6 [K04208]
  GPR83 (123642206): probable G-protein coupled receptor 83 isoform X1 [K04210]
  NPW (123631371): neuropeptide W [K23141]
  NPB (123650707): neuropeptide B [K05267]
  NPBWR1 (123644626): neuropeptides B/W receptor type 1 [K05268]
  NPBWR2 (123622184): neuropeptides B/W receptor type 2 [K08377]
  NTS (123640629): neurotensin/neuromedin N [K05235]
  NTSR1 (123622757): neurotensin receptor type 1 [K04211]
  NTSR2 (123636414): neurotensin receptor type 2 [K04212]
  PENK (123644681): proenkephalin-A [K18832]
  PDYN (123622515): proenkephalin-B [K15840]
  PNOC (123626523): prepronociceptin [K25696]
  OPRD1 (123634296): delta-type opioid receptor [K04213]
  OPRK1 (123644358): kappa-type opioid receptor [K04214]
  OPRM1 (123633394): mu-type opioid receptor isoform X1 [K04215]
  OPRL1 (123622063): nociceptin receptor isoform X1 [K04216]
  QRFP (123646591): LOW QUALITY PROTEIN: orexigenic neuropeptide QRFP [K25693]
  QRFPR (123627639): LOW QUALITY PROTEIN: pyroglutamylated RF-amide peptide receptor [K08378]
  123627683: pyroglutamylated RF-amide peptide receptor-like [K08378]
  HCRT (123620955): orexin [K05246]
  HCRTR1 (123635855): orexin/Hypocretin receptor type 1 [K04238]
  HCRTR2 (123632107): orexin receptor type 2 [K04239]
  OXT (123622532): oxytocin-neurophysin 1 [K05243]
  OXTR (123623505): oxytocin receptor [K04229]
  SST (123630376): somatostatin [K05237]
  CORT (123634494): cortistatin [K05238]
  SSTR1 (123640433): somatostatin receptor type 1 [K04217]
  SSTR2 (123620191): somatostatin receptor type 2 [K04218]
  SSTR3 (123639293): somatostatin receptor type 3 [K04219]
  SSTR4 (123622596): LOW QUALITY PROTEIN: somatostatin receptor type 4 [K04220]
  SSTR5 (123631431): somatostatin receptor type 5 [K04221]
  TAC1 (123646856): protachykinin-1 isoform X1 [K05239]
  TAC4 (123620733): tachykinin-4 isoform X1 [K05241]
  TACR1 (123637098): substance-P receptor [K04222]
  TACR2 (123650435): substance-K receptor isoform X1 [K04223]
  TAC3 (123639623): tachykinin-3 [K05240]
  TACR3 (123627635): neuromedin-K receptor [K04224]
  UTS2 (123634533): urotensin-2 [K05248]
  UTS2B (123630391): urotensin-2B [K24267]
  UTS2R (123650736): LOW QUALITY PROTEIN: urotensin-2 receptor [K04241]
  AVP (123622533): arginine vasopressin [K05242]
  AVPR1A (123639567): vasopressin V1a receptor [K04226]
  AVPR1B (123627124): vasopressin V1b receptor [K04227]
  AVPR2 (123628469): vasopressin V2 receptor [K04228]
  F2 (123642660): prothrombin [K01313; EC 3.4.21.5]
  CTSG (123650612): cathepsin G [K01319; EC 3.4.21.20]
  GZMA (123647975): granzyme A [K01352; EC 3.4.21.78]
  PLG (123633437): plasminogen [K01315; EC 3.4.21.7]
  123646897: trypsin-like [K01312; EC 3.4.21.4]
  PRSS2 (123647058): trypsin-2 [K01312; EC 3.4.21.4]
  F2R (123648568): proteinase-activated receptor 1 [K03914]
  F2RL1 (123648569): proteinase-activated receptor 2 [K04234]
  F2RL2 (123648564): proteinase-activated receptor 3 [K04235]
  F2RL3 (123640004): proteinase-activated receptor 4 [K04236]
  PRLH (123643237): prolactin-releasing peptide [K05269]
  PRLHR (123649838): prolactin-releasing peptide receptor [K04314]
  PMCH (123640516): pro-MCH [K05229]
  MCHR1 (123640324): melanin-concentrating hormone receptor 1 [K04320]
  MCHR2 (123632203): melanin-concentrating hormone receptor 2 [K05054]
  123641716: follitropin subunit beta [K05250]
  CGA (123633043): glycoprotein hormones alpha chain [K08522]
  FSHR (123636434): follicle-stimulating hormone receptor isoform X1 [K04247]
  LHB (123623843): lutropin subunit beta [K08521]
  LHCGR (123636433): lutropin-choriogonadotropic hormone receptor [K04248]
  TSHB (123635085): thyrotropin subunit beta [K05251]
  GPHB5 (123648270): glycoprotein hormone beta-5 [K25484]
  TSHR (123640202): thyrotropin receptor [K04249]
  PTGDR (123640393): prostaglandin D2 receptor isoform X1 [K04332]
  PTGER1 (123637820): prostaglandin E2 receptor EP1 subtype [K04258]
  PTGER2 (123649164): prostaglandin E2 receptor EP2 subtype [K04259]
  PTGER3 (123635520): prostaglandin E2 receptor EP3 subtype isoform X1 [K04260]
  PTGER4 (123648233): prostaglandin E2 receptor EP4 subtype [K04261]
  PTGFR (123634696): prostaglandin F2-alpha receptor [K04262]
  PTGIR (123623918): prostacyclin receptor [K04263]
  TBXA2R (123633528): thromboxane A2 receptor [K04264]
  ADORA1 (123626974): adenosine receptor A1 [K04265]
  ADORA2A (123625701): LOW QUALITY PROTEIN: adenosine receptor A2a [K04266]
  ADORA2B (123650568): adenosine receptor A2b [K04267]
  ADORA3 (123635035): adenosine receptor A3 isoform X1 [K04268]
  P2RY2 (123641063): P2Y purinoceptor 2 [K04269]
  P2RY1 (123630189): P2Y purinoceptor 1 [K04270]
  P2RY4 (123628136): P2Y purinoceptor 4 [K04271]
  P2RY6 (123641061): P2Y purinoceptor 6 [K04272]
  LPAR6 (123649358): lysophosphatidic acid receptor 6 [K04273]
  P2RY14 (123630181): P2Y purinoceptor 14 [K04299]
  P2RY8 (123628281): P2Y purinoceptor 8 [K08386]
  123635001: P2Y purinoceptor 11 [K08387]
  P2RY13 (123630183): P2Y purinoceptor 13 [K08388]
  GPR35 (123643955): G-protein coupled receptor 35 [K04276]
  CNR1 (123632194): cannabinoid receptor 1 isoform X1 [K04277]
  CNR2 (123634416): cannabinoid receptor 2 [K04278]
  PTAFR (123634315): platelet-activating factor receptor [K04279]
  GNRH1 (123626634): progonadoliberin-1 isoform X1 [K05252]
  GNRHR (123624151): gonadotropin-releasing hormone receptor isoform X1 [K04280]
  TRH (123625635): thyrotropin releasing hormone [K05253]
  TRHR (123644531): thyrotropin-releasing hormone receptor [K04282]
  MTNR1A (123637718): melatonin receptor type 1A [K04285]
  MTNR1B (123641998): LOW QUALITY PROTEIN: melatonin receptor type 1B [K04286]
  GPR50 (123628590): melatonin-related receptor [K04287]
  LPAR1 (123646547): lysophosphatidic acid receptor 1 [K04289]
  LPAR2 (123638322): lysophosphatidic acid receptor 2 [K04291]
  LPAR3 (123635466): lysophosphatidic acid receptor 3 isoform X1 [K04294]
  S1PR1 (123634959): sphingosine 1-phosphate receptor 1 [K04288]
  S1PR2 (123634973): sphingosine 1-phosphate receptor 2 [K04292]
  S1PR3 (123645856): sphingosine 1-phosphate receptor 3 [K04290]
  S1PR4 (123633353): sphingosine 1-phosphate receptor 4 [K04293]
  S1PR5 (123634271): sphingosine 1-phosphate receptor 5 [K04295]
  LTB4R (123650716): leukotriene B4 receptor 1 [K04296]
  LTB4R2 (123650705): leukotriene B4 receptor 2 [K04297]
  MAS1 (123633431): proto-oncogene Mas [K04303]
  123646668: prorelaxin-like [K21998]
  RLN3 (123637692): relaxin-3 [K22000]
  INSL3 (123639551): insulin-like 3 isoform X1 [K21999]
  INSL5 (123635548): insulin-like peptide INSL5 [K22001]
  RXFP1 (123637695): relaxin receptor 1 isoform X1 [K04306]
  RXFP2 (123648904): relaxin receptor 2 [K04307]
  RXFP3 (123648084): relaxin-3 receptor 1 [K08397]
  RXFP4 (123634082): relaxin-3 receptor 2 [K08398]
  CYSLTR2 (123649207): cysteinyl leukotriene receptor 2 [K04323]
  123641653: calcitonin [K12332]
  123641655: calcitonin [K12332]
  123641659: calcitonin [K12332]
  ADM (123642431): pro-adrenomedullin [K12333]
  ADM2 (123640762): protein ADM2 [K25343]
  CALCR (123647144): calcitonin receptor [K04576]
  CALCRL (123643474): calcitonin gene-related peptide type 1 receptor [K04577]
  CRH (123644481): corticoliberin [K05256]
  UCN (123636725): urocortin [K23142]
  UCN3 (123623041): urocortin-3 [K05257]
  UCN2 (123623311): urocortin-2 [K05257]
  CRHR1 (123620564): corticotropin-releasing factor receptor 1 isoform X1 [K04578]
  CRHR2 (123647043): corticotropin-releasing factor receptor 2 isoform X1 [K04579]
  GIP (123620751): gastric inhibitory polypeptide [K05258]
  GIPR (123623946): gastric inhibitory polypeptide receptor isoform X1 [K04580]
  GCG (123643482): pro-glucagon [K05259]
  GCGR (123650700): glucagon receptor isoform X1 [K04583]
  GLP1R (123632886): glucagon-like peptide 1 receptor [K04581]
  GLP2R (123620601): glucagon-like peptide 2 receptor [K04582]
  GHRH (123622363): somatoliberin isoform X1 [K05260]
  GHRHR (123646878): growth hormone-releasing hormone receptor [K04584]
  PTH (123642463): parathyroid hormone [K05261]
  PTH2 (123623829): tuberoinfundibular peptide of 39 residues [K23143]
  PTH1R (123623353): parathyroid hormone/parathyroid hormone-related peptide receptor isoform X1 [K04585]
  PTH2R (123644038): parathyroid hormone 2 receptor [K04586]
  ADCYAP1 (123621481): pituitary adenylate cyclase-activating polypeptide [K05262]
  ADCYAP1R1 (123647787): pituitary adenylate cyclase-activating polypeptide type I receptor isoform X1 [K04587]
  SCTR (123643565): secretin receptor isoform X1 [K04588]
  VIP (123632256): vasoactive intestinal peptide [K05264]
  VIPR1 (123623119): vasoactive intestinal polypeptide receptor 1 isoform X1 [K04589]
  VIPR2 (123647191): vasoactive intestinal polypeptide receptor 2 isoform X1 [K04590]
  GRM1 (123633346): metabotropic glutamate receptor 1 isoform X1 [K04603]
  GRM2 (123623222): metabotropic glutamate receptor 2 isoform X1 [K04605]
  GRM3 (123647779): metabotropic glutamate receptor 3 isoform X1 [K04606]
  GRM4 (123632826): metabotropic glutamate receptor 4 isoform X1 [K04607]
  GRM5 (123642238): metabotropic glutamate receptor 5 isoform X1 [K04604]
  GRM6 (123621820): metabotropic glutamate receptor 6 [K04608]
  GRM7 (123623379): metabotropic glutamate receptor 7 [K04609]
  GRM8 (123647414): metabotropic glutamate receptor 8 isoform X1 [K04610]
  GABBR2 (123646636): gamma-aminobutyric acid type B receptor subunit 2 [K04615]
  GABBR1 (123632808): gamma-aminobutyric acid type B receptor subunit 1 isoform X1 [K04615]
  GPR156 (123642030): probable G-protein coupled receptor 156 isoform X1 [K04617]
  PAQR6 (123634094): membrane progestin receptor delta [K26169]
  PAQR9 (123630134): membrane progestin receptor epsilon [K26170]
  GRIN1 (123645581): glutamate receptor ionotropic, NMDA 1 [K05208]
  GRIN2A (123632367): glutamate receptor ionotropic, NMDA 2A isoform X1 [K05209]
  GRIN2B (123639979): glutamate receptor ionotropic, NMDA 2B [K05210]
  GRIN2C (123650764): glutamate receptor ionotropic, NMDA 2C [K05211]
  GRIN2D (123623873): glutamate receptor ionotropic, NMDA 2D [K05212]
  GRIN3A (123645739): glutamate receptor ionotropic, NMDA 3A [K05213]
  GRIN3B (123632440): glutamate receptor ionotropic, NMDA 3B [K05214]
  GABRA3 (123628686): gamma-aminobutyric acid receptor subunit alpha-3 isoform X1 [K05175]
  GABRA1 (123637997): gamma-aminobutyric acid receptor subunit alpha-1 [K05175]
  GABRA5 (123645191): gamma-aminobutyric acid receptor subunit alpha-5 [K05175]
  GABRA6 (123638879): gamma-aminobutyric acid receptor subunit alpha-6 [K05175]
  GABRA2 (123624857): gamma-aminobutyric acid receptor subunit alpha-2 isoform X1 [K05175]
  GABRA4 (123624869): gamma-aminobutyric acid receptor subunit alpha-4 [K05175]
  GABRB3 (123644640): gamma-aminobutyric acid receptor subunit beta-3 isoform X1 [K05181]
  GABRB2 (123637998): gamma-aminobutyric acid receptor subunit beta-2 isoform X1 [K05181]
  GABRB1 (123624805): LOW QUALITY PROTEIN: gamma-aminobutyric acid receptor subunit beta-1 [K05181]
  GABRD (123634750): gamma-aminobutyric acid receptor subunit delta [K05184]
  GABRE (123628692): gamma-aminobutyric acid receptor subunit epsilon [K05185]
  GABRG3 (123644398): gamma-aminobutyric acid receptor subunit gamma-3 [K05186]
  GABRG2 (123637995): gamma-aminobutyric acid receptor subunit gamma-2 isoform X1 [K05186]
  GABRG1 (123624085): gamma-aminobutyric acid receptor subunit gamma-1 [K05186]
  GABRP (123637968): gamma-aminobutyric acid receptor subunit pi [K05189]
  GABRR1 (123633062): gamma-aminobutyric acid receptor subunit rho-1 isoform X1 [K05190]
  GABRR2 (123633064): gamma-aminobutyric acid receptor subunit rho-2 [K05190]
  GABRR3 (123642471): gamma-aminobutyric acid receptor subunit rho-3 [K05190]
  GABRQ (123628685): gamma-aminobutyric acid receptor subunit theta [K05192]
  SLURP1 (123644383): secreted Ly-6/uPAR-related protein 1 [K23681]
  SLURP2 (123644961): secreted Ly-6/uPAR domain-containing protein 2 [K23682]
  LYPD6 (123643424): ly6/PLAUR domain-containing protein 6 isoform X1 [K25367]
  LYPD6B (123643614): ly6/PLAUR domain-containing protein 6B isoform X1 [K25368]
  LYNX1 (123644959): ly-6/neurotoxin-like protein 1 [K25369]
  123641004: prostate and testis expressed protein 13-like [K25370]
  PATE3 (123641007): prostate and testis expressed protein 3 [K25370]
  PATE1 (123641452): prostate and testis expressed protein 1 [K25370]
  PATE2 (123641454): prostate and testis expressed protein 2 isoform X1 [K25370]
  CHRNA1 (123644116): acetylcholine receptor subunit alpha [K04803]
  CHRNA2 (123626650): neuronal acetylcholine receptor subunit alpha-2 isoform X1 [K04804]
  CHRNA3 (123631903): neuronal acetylcholine receptor subunit alpha-3 [K04805]
  CHRNA4 (123622771): neuronal acetylcholine receptor subunit alpha-4 [K04806]
  CHRNA5 (123631912): neuronal acetylcholine receptor subunit alpha-5 isoform X1 [K04807]
  CHRNA6 (123626342): neuronal acetylcholine receptor subunit alpha-6 [K04808]
  CHRNA7 (123645215): neuronal acetylcholine receptor subunit alpha-7 [K04809]
  CHRNA9 (123637382): neuronal acetylcholine receptor subunit alpha-9 isoform X1 [K04810]
  CHRNA10 (123641093): neuronal acetylcholine receptor subunit alpha-10 [K04811]
  CHRNB1 (123650877): acetylcholine receptor subunit beta isoform X1 [K04812]
  CHRNB2 (123634030): neuronal acetylcholine receptor subunit beta-2 [K04813]
  CHRNB4 (123635385): neuronal acetylcholine receptor subunit beta-4 [K04815]
  CHRND (123643839): acetylcholine receptor subunit delta isoform X1 [K04816]
  CHRNE (123621240): acetylcholine receptor subunit epsilon [K04817]
  CHRNG (123643838): acetylcholine receptor subunit gamma isoform X1 [K04818]
  P2RX1 (123620634): P2X purinoceptor 1 [K05215]
  P2RX2 (123625599): P2X purinoceptor 2 isoform X1 [K05216]
  P2RX3 (123642698): P2X purinoceptor 3 [K05217]
  P2RX4 (123626081): P2X purinoceptor 4 [K05218]
  P2RX5 (123620642): P2X purinoceptor 5 isoform X1 [K05219]
  P2RX7 (123626078): P2X purinoceptor 7 isoform X1 [K05220]
  P2RX6 (123626245): P2X purinoceptor 6 isoform X1 [K05221]
  GRIA1 (123638043): glutamate receptor 1 isoform X1 [K05197]
  GRIA2 (123638517): glutamate receptor 2 isoform X1 [K05198]
  GRIA3 (123628103): glutamate receptor 3 [K05199]
  GRIA4 (123641763): glutamate receptor 4 isoform X1 [K05200]
  GRIK1 (123630675): glutamate receptor ionotropic, kainate 1 isoform X1 [K05201]
  GRIK2 (123633107): glutamate receptor ionotropic, kainate 2 [K05202]
  GRIK3 (123635752): glutamate receptor ionotropic, kainate 3 isoform X1 [K05203]
  GRIK4 (123640973): glutamate receptor ionotropic, kainate 4 [K05204]
  GRIK5 (123624053): glutamate receptor ionotropic, kainate 5 isoform X1 [K05205]
  GRID1 (123649927): glutamate receptor ionotropic, delta-1 [K05206]
  GRID2 (123627256): glutamate receptor ionotropic, delta-2 isoform X1 [K05207]
  GLRA1 (123638046): glycine receptor subunit alpha-1 isoform X1 [K05193]
  GLRA2 (123628322): glycine receptor subunit alpha-2 isoform X1 [K05194]
  GLRA3 (123638678): glycine receptor subunit alpha-3 isoform X1 [K05195]
  GLRB (123637693): glycine receptor subunit beta isoform X1 [K05196]
  TRPV1 (123621141): transient receptor potential cation channel subfamily V member 1 [K05222]
  TSPO (123640263): translocator protein isoform X1 [K05770]
  NR3C1 (123637919): glucocorticoid receptor [K05771]
  123621267: growth hormone [K05438]
  GHR (123648039): growth hormone receptor [K05080]
  THRA (123620857): thyroid hormone receptor alpha [K05547]
  THRB (123628269): thyroid hormone receptor beta isoform X1 [K08362]
  LEP (123647019): leptin [K05424]
  LEPR (123635554): leptin receptor isoform X1 [K05062]
  PRL (123638329): prolactin [K05439]
  PRLR (123648111): prolactin receptor isoform X1 [K05081]
  PGRMC1 (123628776): membrane-associated progesterone receptor component 1 [K17278]
  PGRMC2 (123638577): membrane-associated progesterone receptor component 2 [K17278]
  TMEM97 (123620289): sigma intracellular receptor 2 isoform X1 [K26171]

Compounds on the reference map, across all species:
ATP; ADP; UDP; L-Glutamate; Glycine; L-Aspartate; UTP; beta-Alanine; Adenosine; Taurine; 4-Aminobutanoate; Histamine; Tryptamine; Progesterone; Tyramine; L-Cysteate; L-Noradrenaline; Prostaglandin E2; Prostaglandin F2alpha; 1-Acyl-sn-glycerol 3-phosphate; Prostaglandin D2; Cortisol; Serotonin; L-Adrenaline; Sphinganine 1-phosphate; Prostaglandin I2; Morphine; Melatonin; Thyroxine; Acetylcholine; Leukotriene B4; Leukotriene C4; Thromboxane A2; Triiodothyronine; Dopamine; Octopamine; 2-Acetyl-1-alkyl-sn-glycero-3-phosphocholine; Porphyrin; Leukotriene D4; Leukotriene E4; Sphingosine 1-phosphate; Lipoxin A4; Calcitonin; Anandamide; N-Acetylaspartylglutamate; N-Arachidonyldopamine; N-Oleoyldopamine; 2-Arachidonoylglycerol; Endomorphin-1; Endomorphin-2; Bombesin; L-Homocysteic acid; Palmitoylethanolamide
